Organism: Brucella suis 1330. Proteins placed by automatic annotation (unreviewed entries).

Member: ribonucleoside-diphosphate reductase (EC 1.17.4.1). Genes: nrdF (BS1330_II0314, A0A0H3G616), nrdE (BS1330_II0313, A0A0H3GEQ1)
  a 2'-deoxyribonucleoside 5'-diphosphate + [thioredoxin]-disulfide + H2O = a ribonucleoside 5'-diphosphate + [thioredoxin]-dithiol [RHEA:23252]

Pathway: DNA replication (genetic information processing) in Brucella suis 1330.
